Exopolysaccharide biosynthesis - Corynebacterium humireducens
KEGG pathway chm00543
Organism: Corynebacterium humireducens (Prokaryotes > Bacteria > Actinomycetota > Corynebacterium)
Genes are placed on KEGG's reference pathway by orthology. The organism may not use every step.
Class: Metabolism > Glycan biosynthesis and metabolism

[Genes]
  B842_05395: putative UDP-N-acetylmuramyl pentapeptide phosphotransferase [K02851; EC 2.7.8.33, 2.7.8.35]
  B842_10705: Serine acetyltransferase [K00640; EC 2.3.1.30]
